One subsystem of EMBL GEMs Endozoicomonas montiporae CL 33, a genome-scale metabolic model of Endozoicomonas montiporae CL 33: 7 reactions and 5 genes.
The model file names no subsystems; reactions are grouped by the subsystem or pathway that their identifiers have in BiGG, VMH, KEGG or MetaCyc, so a group may be only a fragment of its pathway.

reaction | equation | compartment | EC | gene rule | PMID
Acyl Carrier Protein Synthase | Coenzyme A + H2O → 2 H+ + Pantetheine 4'-phosphate + Adenosine 3',5'-bisphosphate | cytosol | 3.6.1.- | WP_034873587.1 | -
Hydroxymethylpyrimidine kinase (CTP) | 4-Amino-5-hydroxymethyl-2-methylpyrimidine + CTP → 4-Amino-2-methyl-5-phosphomethylpyrimidine + CDP + H+ | cytosol | - | WP_034878890.1 | -
Hydroxymethylpyrimidine kinase (UTP) | 4-Amino-5-hydroxymethyl-2-methylpyrimidine + UTP → 4-Amino-2-methyl-5-phosphomethylpyrimidine + H+ + UDP | cytosol | - | WP_034878890.1 | -
Hydroxymethylpyrimidine kinase (GTP) | 4-Amino-5-hydroxymethyl-2-methylpyrimidine + GTP → 4-Amino-2-methyl-5-phosphomethylpyrimidine + GDP + H+ | cytosol | - | WP_034878890.1 | -
2C-methyl-D-erythritol 2,4 cyclodiphosphate dehydratase | 2-C-methyl-D-erythritol 2,4-cyclodiphosphate + H+ + Ferredoxin (reduced form 4:2) → 1-hydroxy-2-methyl-2-(E)-butenyl 4-diphosphate + H2O + Ferredoxin (oxidized form 4:2) | cytosol | - | WP_034877684.1 | -
Phosphopantothenate-cysteine ligase | D-4'-Phosphopantothenate + CTP + L-Cysteine → N-((R)-4-Phosphopantothenoyl)-L-cysteine + CDP + H+ + Phosphate | cytosol | 6.3.2.5 | WP_034879106.1 | -
Protoporphyrinogen oxidase (anaerobic, menaquinone) | 3 Menaquinone 8 + Protoporphyrinogen IX → 3 Menaquinol 8 + Protoporphyrin | cytosol | - | WP_034877060.1 | -

Subsystem: Vitamins and Cofactor Biosynthesis